Organism: Phoenix dactylifera

Inferred computationally, by protein orthology, from the curated rice pathway; names of forms and residue numbers follow that pathway's proteins.

Steps in order:

Step 1: malonyl-CoA+(E)-cinnamoyl-CoA->pinocembrin chalcone+coenzyme A+CO2
Reaction: 3 Mal-CoA + (E)-cinnamoyl-CoA => pinocembrin chalcone + 3 CO2 + 4 CoA-SH
Compartment: cytosol
Enzyme or catalyst: Homologues of chalcone synthase (LOC_OS07G11440.1), acyltransferase activity (EC 2.3)
Where:
  Mal-CoA = malonyl-CoA(5-)
  CoA-SH = coenzyme A(4-)
  Homologues of chalcone synthase (LOC_OS07G11440.1) = any of PDK_30s1024681g001, PDK_30s1114201g001
Leads to: step 2

Step 2: pinocembrin chalcone->(2S)-pinocembrin
Reaction: pinocembrin chalcone => (2S)-pinocembrin
Compartment: cytosol
Enzyme or catalyst: PDK_30s681021g003, chalcone isomerase activity (EC 5.5.1.6)

Genes (3): PDK_30s1024681g001, PDK_30s1114201g001, PDK_30s681021g003

Pathway: Pinobanksin biosynthesis
Plant Reactome R-PDA-1119513; GO: flavonoid biosynthetic process (GO:0009813)

Parent pathway: Secondary metabolism